Thiamine diphosphate biosynthesis in Perkinsus marinus ATCC 50983

Class: Cofactor biosynthesis. Proteins placed by automatic annotation (unreviewed entries).

Sub-pathway: thiamine phosphate from 4-amino-2-methyl-5-diphosphomethylpyrimidine and 4-methyl-5-(2-phosphoethyl)-thiazole
Step 1 of 1: thiamine phosphate synthase (EC 2.5.1.3); hydroxyethylthiazole kinase (EC 2.7.1.50). Genes: Pmar_PMAR006904 (C5L5N6)
  2-[(2R,5Z)-2-carboxy-4-methylthiazol-5(2H)-ylidene]ethyl phosphate + 4-amino-2-methyl-5-(diphosphooxymethyl)pyrimidine + 2 H(+) = thiamine phosphate + CO2 + diphosphate [RHEA:47844]
  4-methyl-5-(2-phosphooxyethyl)-thiazole + 4-amino-2-methyl-5-(diphosphooxymethyl)pyrimidine + H(+) = thiamine phosphate + diphosphate [RHEA:22328]
  2-(2-carboxy-4-methylthiazol-5-yl)ethyl phosphate + 4-amino-2-methyl-5-(diphosphooxymethyl)pyrimidine + 2 H(+) = thiamine phosphate + CO2 + diphosphate [RHEA:47848]
  5-(2-hydroxyethyl)-4-methylthiazole + ATP = 4-methyl-5-(2-phosphooxyethyl)-thiazole + ADP + H(+) [RHEA:24212]
Step 1 of 1: thiamine phosphate synthase (EC 2.5.1.3); hydroxyethylthiazole kinase (EC 2.7.1.50). Genes: Pmar_PMAR011714 (C5LCI5)
  2-[(2R,5Z)-2-carboxy-4-methylthiazol-5(2H)-ylidene]ethyl phosphate + 4-amino-2-methyl-5-(diphosphooxymethyl)pyrimidine + 2 H(+) = thiamine phosphate + CO2 + diphosphate [RHEA:47844]
  2-(2-carboxy-4-methylthiazol-5-yl)ethyl phosphate + 4-amino-2-methyl-5-(diphosphooxymethyl)pyrimidine + 2 H(+) = thiamine phosphate + CO2 + diphosphate [RHEA:47848]
  4-methyl-5-(2-phosphooxyethyl)-thiazole + 4-amino-2-methyl-5-(diphosphooxymethyl)pyrimidine + H(+) = thiamine phosphate + diphosphate [RHEA:22328]
  5-(2-hydroxyethyl)-4-methylthiazole + ATP = 4-methyl-5-(2-phosphooxyethyl)-thiazole + ADP + H(+) [RHEA:24212]
Step 1 of 1: thiamine phosphate synthase (EC 2.5.1.3); hydroxyethylthiazole kinase (EC 2.7.1.50). Genes: Pmar_PMAR019066 (C5KTS2)
  2-(2-carboxy-4-methylthiazol-5-yl)ethyl phosphate + 4-amino-2-methyl-5-(diphosphooxymethyl)pyrimidine + 2 H(+) = thiamine phosphate + CO2 + diphosphate [RHEA:47848]
  4-methyl-5-(2-phosphooxyethyl)-thiazole + 4-amino-2-methyl-5-(diphosphooxymethyl)pyrimidine + H(+) = thiamine phosphate + diphosphate [RHEA:22328]
  2-[(2R,5Z)-2-carboxy-4-methylthiazol-5(2H)-ylidene]ethyl phosphate + 4-amino-2-methyl-5-(diphosphooxymethyl)pyrimidine + 2 H(+) = thiamine phosphate + CO2 + diphosphate [RHEA:47844]
  5-(2-hydroxyethyl)-4-methylthiazole + ATP = 4-methyl-5-(2-phosphooxyethyl)-thiazole + ADP + H(+) [RHEA:24212]
